Organism: Oryza alta
Source: MapMan bin assignment (PLAZA 5.0)

Genes assigned to this bin (13):
GWHGAZTO014307, GWHGAZTO019988, GWHGAZTO023831, GWHGAZTO024321, GWHGAZTO033723, GWHGAZTO039966, GWHGAZTO065909, GWHGAZTO071646, GWHGAZTO071647, GWHGAZTO074111, GWHGAZTO074112, GWHGAZTO074457, GWHGAZTO088748

MapMan bin: RNA processing > RNA modification > pseudouridylation > tRNA pseudouridine synthase (TruA)
Identifier: 16.5.3.1
Parent bin: RNA processing > RNA modification > pseudouridylation
